Pathway: Carbon fixation in photosynthetic organisms - Shewanella yunxiaonensis
KEGG pathway syk00710
Organism: Shewanella yunxiaonensis (Prokaryotes > Bacteria > other Gammaproteobacteria > Shewanella)
Projected from a reference pathway through KEGG orthologs, so not all of it need apply to this organism.
Class: Metabolism > Energy metabolism

## CAM (Crassulacean acid metabolism), dark (module M00168, complete in this genome)
Step 1: Phosphoenolpyruvate + CO2 => Oxaloacetate. Orthophosphate + Oxaloacetate <=> H2O + Phosphoenolpyruvate + CO2 (R00345, EC 4.1.1.31). Catalysed by phosphoenolpyruvate carboxylase: ppc (KDN34_16085).
Step 2: Oxaloacetate => (S)-Malate. (S)-Malate + NAD+ <=> Oxaloacetate + NADH + H+ (R00342, EC 1.1.1.37). Catalysed by malate dehydrogenase: mdh (KDN34_03730).

## Reductive pentose phosphate cycle (Calvin cycle) (module M00165, partly present)
Step 1: CO2 + D-Ribulose 1,5-bisphosphate => 3-Phospho-D-glycerate. Reaction R00024. No gene is listed for this step.
Step 2: 3-Phospho-D-glycerate => 3-Phospho-D-glyceroyl phosphate. ATP + 3-Phospho-D-glycerate <=> ADP + 3-Phospho-D-glyceroyl phosphate (R01512, EC 2.7.2.3). Catalysed by phosphoglycerate kinase: KDN34_03470.
Step 3: 3-Phospho-D-glyceroyl phosphate => D-Glyceraldehyde 3-phosphate. D-Glyceraldehyde 3-phosphate + Orthophosphate + NAD+ <=> 3-Phospho-D-glyceroyl phosphate + NADH + H+ (R01061, EC 1.2.1.12). Catalysed by glyceraldehyde 3-phosphate dehydrogenase (phosphorylating): KDN34_09100, gap (KDN34_09110).
Step 4: D-Glyceraldehyde 3-phosphate <=> Glycerone phosphate (R01015, EC 5.3.1.1). Catalysed by triosephosphate isomerase (TIM): tpiA (KDN34_03980).
Step 5: D-Glyceraldehyde 3-phosphate + Glycerone phosphate => D-Fructose 1,6-bisphosphate. D-Fructose 1,6-bisphosphate <=> Glycerone phosphate + D-Glyceraldehyde 3-phosphate (R01068, EC 4.1.2.13). Catalysed by fructose-bisphosphate aldolase, class II: fba (KDN34_03475).
Step 6: D-Fructose 1,6-bisphosphate => D-Fructose 6-phosphate. D-Fructose 1,6-bisphosphate + H2O <=> D-Fructose 6-phosphate + Orthophosphate (R00762, EC 3.1.3.11). Catalysed by fructose-1,6-bisphosphatase I: KDN34_15040.
Step 7: D-Fructose 6-phosphate + D-Glyceraldehyde 3-phosphate <=> D-Erythrose 4-phosphate + D-Xylulose 5-phosphate (R01067, EC 2.2.1.1). Catalysed by transketolase: tkt (KDN34_03460).
Step 8: D-Erythrose 4-phosphate + Glycerone phosphate => Sedoheptulose 1,7-bisphosphate. Sedoheptulose 1,7-bisphosphate <=> Glycerone phosphate + D-Erythrose 4-phosphate (R01829, EC 4.1.2.13). Catalysed by fructose-bisphosphate aldolase, class II: fba.
Step 9: From the product of step 7: D-Erythrose 4-phosphate + D-Fructose 6-phosphate => Sedoheptulose 7-phosphate + D-Glyceraldehyde 3-phosphate. Sedoheptulose 7-phosphate + D-Glyceraldehyde 3-phosphate <=> D-Erythrose 4-phosphate + D-Fructose 6-phosphate (R08575, EC 2.2.1.2). Catalysed by transaldolase: tal (KDN34_04880).
Step 10: From the product of step 8: Sedoheptulose 1,7-bisphosphate => Sedoheptulose 7-phosphate. Reaction R01845. No gene is listed for this step.
Step 11: Sedoheptulose 7-phosphate + D-Glyceraldehyde 3-phosphate <=> D-Ribose 5-phosphate + D-Xylulose 5-phosphate (R01641, EC 2.2.1.1). Catalysed by transketolase: tkt.
Step 12: D-Ribose 5-phosphate <=> D-Ribulose 5-phosphate (R01056, EC 5.3.1.6). Catalysed by ribose 5-phosphate isomerase A: rpiA (KDN34_13435).
Step 13: From the product of step 11: D-Xylulose 5-phosphate => D-Ribulose 5-phosphate. D-Ribulose 5-phosphate <=> D-Xylulose 5-phosphate (R01529, EC 5.1.3.1). Catalysed by ribulose-phosphate 3-epimerase: rpe (KDN34_15995).
Step 14: D-Ribulose 5-phosphate => D-Ribulose 1,5-bisphosphate. ATP + D-Ribulose 5-phosphate <=> ADP + D-Ribulose 1,5-bisphosphate (R01523, EC 2.7.1.19). Catalysed by phosphoribulokinase: KDN34_14050.

## Further reactions
- (S)-Malate <=> Pyruvate + CO2. (S)-Malate + NADP+ <=> Pyruvate + CO2 + NADPH + H+ (R00216, EC 1.1.1.40). Catalysed by malate dehydrogenase (oxaloacetate-decarboxylating)(NADP+): KDN34_15610.

## Modules complete in this genome
- CAM (Crassulacean acid metabolism), dark (M00168)
